A KEGG organism pathway
Organism: Pseudarthrobacter phenanthrenivorans (Prokaryotes > Bacteria > Actinomycetota > Pseudarthrobacter)
The steps and any description are KEGG's general ones. This genome's genes are matched to them by orthology.

Reaction sequence 1:
1. 5-Phospho-alpha-D-ribose 1-diphosphate + L-Glutamine => 5-Phosphoribosylamine. 5-Phosphoribosylamine + Diphosphate + L-Glutamate <=> L-Glutamine + 5-Phospho-alpha-D-ribose 1-diphosphate + H2O (R01072, EC 2.4.2.14). Catalysed by amidophosphoribosyltransferase: Asphe3_35890.
2. 5-Phosphoribosylamine => 5'-Phosphoribosylglycinamide. ATP + 5-Phosphoribosylamine + Glycine <=> ADP + Orthophosphate + 5'-Phosphoribosylglycinamide (R04144, EC 6.3.4.13). Catalysed by phosphoribosylamine---glycine ligase: Asphe3_33250.
3. 5'-Phosphoribosylglycinamide => 5'-Phosphoribosyl-N-formylglycinamide. 10-Formyltetrahydrofolate + 5'-Phosphoribosylglycinamide <=> Tetrahydrofolate + 5'-Phosphoribosyl-N-formylglycinamide (R04325, EC 2.1.2.2). Catalysed by phosphoribosylglycinamide formyltransferase 1: Asphe3_11270.
4. 5'-Phosphoribosyl-N-formylglycinamide => 2-(Formamido)-N1-(5'-phosphoribosyl)acetamidine. ATP + 5'-Phosphoribosyl-N-formylglycinamide + L-Glutamine + H2O <=> ADP + Orthophosphate + 2-(Formamido)-N1-(5'-phosphoribosyl)acetamidine + L-Glutamate (R04463, EC 6.3.5.3). Catalysed by phosphoribosylformylglycinamidine synthase subunit PurS: Asphe3_05670; phosphoribosylformylglycinamidine synthase subunit PurQ / glutaminase: Asphe3_05660; phosphoribosylformylglycinamidine synthase subunit PurL: Asphe3_05650.
5. 2-(Formamido)-N1-(5'-phosphoribosyl)acetamidine => Aminoimidazole ribotide. ATP + 2-(Formamido)-N1-(5'-phosphoribosyl)acetamidine <=> ADP + Orthophosphate + Aminoimidazole ribotide (R04208, EC 6.3.3.1). Catalysed by phosphoribosylformylglycinamidine cyclo-ligase: Asphe3_35900.
6. Aminoimidazole ribotide => 5-Carboxyamino-1-(5-phospho-D-ribosyl)imidazole. ATP + Aminoimidazole ribotide + HCO3- <=> ADP + Orthophosphate + 5-Carboxyamino-1-(5-phospho-D-ribosyl)imidazole (R07404, EC 6.3.4.18). Catalysed by 5-(carboxyamino)imidazole ribonucleotide synthase: Asphe3_12170.
7. 5-Carboxyamino-1-(5-phospho-D-ribosyl)imidazole <=> 1-(5-Phospho-D-ribosyl)-5-amino-4-imidazolecarboxylate (R07405, EC 5.4.99.18). Catalysed by 5-(carboxyamino)imidazole ribonucleotide mutase: Asphe3_12160.
8. 1-(5-Phospho-D-ribosyl)-5-amino-4-imidazolecarboxylate <=> 1-(5'-Phosphoribosyl)-5-amino-4-(N-succinocarboxamide)-imidazole. ATP + 1-(5-Phospho-D-ribosyl)-5-amino-4-imidazolecarboxylate + L-Aspartate <=> ADP + Orthophosphate + 1-(5'-Phosphoribosyl)-5-amino-4-(N-succinocarboxamide)-imidazole (R04591, EC 6.3.2.6). Catalysed by phosphoribosylaminoimidazole-succinocarboxamide synthase: Asphe3_33240.
9. 1-(5'-Phosphoribosyl)-5-amino-4-(N-succinocarboxamide)-imidazole <=> 1-(5'-Phosphoribosyl)-5-amino-4-imidazolecarboxamide. 1-(5'-Phosphoribosyl)-5-amino-4-(N-succinocarboxamide)-imidazole <=> Fumarate + 1-(5'-Phosphoribosyl)-5-amino-4-imidazolecarboxamide (R04559, EC 4.3.2.2). Catalysed by adenylosuccinate lyase: Asphe3_38580.
10. 1-(5'-Phosphoribosyl)-5-amino-4-imidazolecarboxamide => 1-(5'-Phosphoribosyl)-5-formamido-4-imidazolecarboxamide. 10-Formyltetrahydrofolate + 1-(5'-Phosphoribosyl)-5-amino-4-imidazolecarboxamide <=> Tetrahydrofolate + 1-(5'-Phosphoribosyl)-5-formamido-4-imidazolecarboxamide (R04560, EC 2.1.2.3). Catalysed by phosphoribosylaminoimidazolecarboxamide formyltransferase / IMP cyclohydrolase: IMP cyclohydrolase (Asphe3_11300).
11. 1-(5'-Phosphoribosyl)-5-formamido-4-imidazolecarboxamide <=> IMP. IMP + H2O <=> 1-(5'-Phosphoribosyl)-5-formamido-4-imidazolecarboxamide (R01127, EC 3.5.4.10). Catalysed by phosphoribosylaminoimidazolecarboxamide formyltransferase / IMP cyclohydrolase: IMP cyclohydrolase.

Reaction sequence 2:
1. IMP => Xanthosine 5'-phosphate. IMP + NAD+ + H2O <=> Xanthosine 5'-phosphate + NADH + H+ (R01130, EC 1.1.1.205). Catalysed by IMP dehydrogenase: Asphe3_27190, Asphe3_27210.
2. Xanthosine 5'-phosphate => GMP. ATP + Xanthosine 5'-phosphate + Ammonia <=> AMP + Diphosphate + GMP (R01230, EC 6.3.5.2). Catalysed by GMP synthase (glutamine-hydrolysing): Asphe3_12800, Asphe3_27140. Alternatively: ATP + Xanthosine 5'-phosphate + L-Glutamine + H2O <=> AMP + Diphosphate + GMP + L-Glutamate (R01231, EC 6.3.5.2). Catalysed by GMP synthase (glutamine-hydrolysing): Asphe3_12800, Asphe3_27140.
3. GMP <=> GDP. ATP + GMP <=> ADP + GDP (R00332, EC 2.7.4.8). Catalysed by guanylate kinase: Asphe3_19890.
4. GDP <=> GTP. ATP + GDP <=> ADP + GTP (R00330, EC 2.7.4.6). Catalysed by nucleoside-diphosphate kinase: Asphe3_22700.

Reaction sequence 3:
1. IMP => N6-(1,2-Dicarboxyethyl)-AMP. GTP + IMP + L-Aspartate <=> GDP + Orthophosphate + N6-(1,2-Dicarboxyethyl)-AMP (R01135, EC 6.3.4.4). Catalysed by adenylosuccinate synthase: Asphe3_05540.
2. N6-(1,2-Dicarboxyethyl)-AMP => AMP. N6-(1,2-Dicarboxyethyl)-AMP <=> Fumarate + AMP (R01083, EC 4.3.2.2). Catalysed by adenylosuccinate lyase: Asphe3_38580.
3. AMP <=> ADP. ATP + AMP <=> 2 ADP (R00127, EC 2.7.4.3). Catalysed by adenylate kinase: Asphe3_27930, Asphe3_33690, Asphe3_39810.
4. ADP <=> ATP. ATP + NDP <=> ADP + Nucleoside triphosphate (R00331, EC 2.7.4.6). Catalysed by nucleoside-diphosphate kinase: Asphe3_22700.

Reaction sequence 4:
1. ADP => dADP. dADP + Thioredoxin disulfide + H2O <=> Thioredoxin + ADP (R02017, EC 1.17.4.1). Catalysed by ribonucleoside-diphosphate reductase alpha chain: Asphe3_21410; ribonucleoside-diphosphate reductase beta chain: Asphe3_21400.
2. dADP <=> dATP. ATP + dADP <=> ADP + dATP (R01137, EC 2.7.4.6). Catalysed by nucleoside-diphosphate kinase: Asphe3_22700.
3. New starting compound: GDP => dGDP. dGDP + Thioredoxin disulfide + H2O <=> GDP + Thioredoxin (R02019, EC 1.17.4.1). Catalysed by ribonucleoside-diphosphate reductase alpha chain: Asphe3_21410; ribonucleoside-diphosphate reductase beta chain: Asphe3_21400.
4. dGDP <=> dGTP. ATP + dGDP <=> ADP + dGTP (R01857, EC 2.7.4.6). Catalysed by nucleoside-diphosphate kinase: Asphe3_22700.
5. New starting compound: CDP => dCDP. dCDP + Thioredoxin disulfide + H2O <=> Thioredoxin + CDP (R02024, EC 1.17.4.1). Catalysed by ribonucleoside-diphosphate reductase alpha chain: Asphe3_21410; ribonucleoside-diphosphate reductase beta chain: Asphe3_21400.
6. dCDP => dCTP. ATP + dCDP <=> ADP + dCTP (R02326, EC 2.7.4.6). Catalysed by nucleoside-diphosphate kinase: Asphe3_22700.
7. New starting compound: UDP => dUDP. dUDP + Thioredoxin disulfide + H2O <=> Thioredoxin + UDP (R02018, EC 1.17.4.1). Catalysed by ribonucleoside-diphosphate reductase alpha chain: Asphe3_21410; ribonucleoside-diphosphate reductase beta chain: Asphe3_21400.
8. dUDP => dUTP. ATP + dUDP <=> ADP + dUTP (R02331, EC 2.7.4.6). Catalysed by nucleoside-diphosphate kinase: Asphe3_22700.

Reaction sequence 5 (genes listed for only part of it):
1. Xanthine => Urate. Reaction R02103 or R02107. No gene is listed for this step.
2. Urate => 5-Hydroxyisourate. Urate + Oxygen + H2O <=> 5-Hydroxyisourate + Hydrogen peroxide (R02106, EC 1.7.3.3). Catalysed by urate oxidase: Asphe3_33450.
3. 5-Hydroxyisourate => 5-Hydroxy-2-oxo-4-ureido-2,5-dihydro-1H-imidazole-5-carboxylate. 5-Hydroxyisourate + H2O <=> 5-Hydroxy-2-oxo-4-ureido-2,5-dihydro-1H-imidazole-5-carboxylate (R06601, EC 3.5.2.17). Catalysed by 5-hydroxyisourate hydrolase: Asphe3_35870.
4. 5-Hydroxy-2-oxo-4-ureido-2,5-dihydro-1H-imidazole-5-carboxylate => (S)-Allantoin. 5-Hydroxy-2-oxo-4-ureido-2,5-dihydro-1H-imidazole-5-carboxylate <=> (S)-Allantoin + CO2 (R06604, EC 4.1.1.97). Catalysed by 2-oxo-4-hydroxy-4-carboxy-5-ureidoimidazoline decarboxylase: Asphe3_35860.
5. (S)-Allantoin <=> Allantoate. (S)-Allantoin + H2O <=> Allantoate (R02425, EC 3.5.2.5). Catalysed by allantoinase: Asphe3_35780.
6. Allantoate <=> Urea. Reaction R02422. No gene is listed for this step.

Reaction sequence 6 (genes listed for only part of it):
1. AMP => IMP. Reaction R00181. No gene is listed for this step.
2. IMP => Inosine. IMP + H2O <=> Inosine + Orthophosphate (R01126, EC 3.1.3.5). Catalysed by 5'-nucleotidase: Asphe3_07350; 5'-nucleotidase: Asphe3_05480.
3. From the substrate of step 1: AMP => Adenosine. AMP + H2O <=> Adenosine + Orthophosphate (R00183, EC 3.1.3.5). Catalysed by 5'-nucleotidase: Asphe3_07350; 5'-nucleotidase: Asphe3_05480.
4. Adenosine => Inosine. Adenosine + H2O <=> Inosine + Ammonia (R01560, EC 3.5.4.4). Catalysed by adenosine deaminase: Asphe3_11770; purine-nucleoside/S-methyl-5'-thioadenosine phosphorylase / adenosine deaminase: Asphe3_15560.
5. Inosine <=> Hypoxanthine. Inosine + Orthophosphate <=> Hypoxanthine + alpha-D-Ribose 1-phosphate (R01863, EC 2.4.2.1). Catalysed by purine-nucleoside phosphorylase: Asphe3_12660; purine-nucleoside/S-methyl-5'-thioadenosine phosphorylase / adenosine deaminase: Asphe3_15560.
6. Hypoxanthine => Xanthine. Reaction R01768 or R01769. No gene is listed for this step.
7. Xanthine => Urate. Reaction R02103 or R02107. No gene is listed for this step.

Reaction sequence 7 (genes listed for only part of it):
1. GMP => Guanosine. GMP + H2O <=> Guanosine + Orthophosphate (R01227, EC 3.1.3.5). Catalysed by 5'-nucleotidase: Asphe3_07350; 5'-nucleotidase: Asphe3_05480.
2. Guanosine <=> Guanine. Guanosine + Orthophosphate <=> Guanine + alpha-D-Ribose 1-phosphate (R02147, EC 2.4.2.1). Catalysed by purine-nucleoside phosphorylase: Asphe3_12660; purine-nucleoside/S-methyl-5'-thioadenosine phosphorylase / adenosine deaminase: Asphe3_15560.
3. Guanine => Xanthine. Guanine + H2O <=> Xanthine + Ammonia (R01676, EC 3.5.4.3). Catalysed by guanine deaminase: Asphe3_14080, Asphe3_33420.
4. Xanthine => Urate. Reaction R02103 or R02107. No gene is listed for this step.

Further reactions:
- D-Ribose 5-phosphate => 5-Phospho-alpha-D-ribose 1-diphosphate. ATP + D-Ribose 5-phosphate <=> AMP + 5-Phospho-alpha-D-ribose 1-diphosphate (R01049, EC 2.7.6.1). Catalysed by ribose-phosphate pyrophosphokinase: Asphe3_12460.
- Adenine => Hypoxanthine. Adenine + H2O <=> Hypoxanthine + Ammonia (R01244, EC 3.5.4.2). Catalysed by adenine deaminase: Asphe3_09180.
- Hypoxanthine => IMP. IMP + Diphosphate <=> Hypoxanthine + 5-Phospho-alpha-D-ribose 1-diphosphate (R01132, EC 2.4.2.8). Catalysed by hypoxanthine phosphoribosyltransferase: Asphe3_02870.
- Adenine <=> Deoxyadenosine. Deoxyadenosine + Orthophosphate <=> Adenine + 2-Deoxy-D-ribose 1-phosphate (R02557, EC 2.4.2.1). Catalysed by purine-nucleoside phosphorylase: Asphe3_12660.
- dAMP <=> dADP. ATP + dAMP <=> ADP + dADP (R01547, EC 2.7.4.3). Catalysed by adenylate kinase: Asphe3_27930, Asphe3_33690, Asphe3_39810.
- dAMP <=> Deoxyadenosine. dAMP + H2O <=> Deoxyadenosine + Orthophosphate (R02088, EC 3.1.3.5). Catalysed by 5'-nucleotidase: Asphe3_07350; 5'-nucleotidase: Asphe3_05480.
- Deoxyadenosine => Deoxyinosine. Deoxyadenosine + H2O <=> Deoxyinosine + Ammonia (R02556, EC 3.5.4.4). Catalysed by adenosine deaminase: Asphe3_11770.
- Deoxyinosine <=> Hypoxanthine. Deoxyinosine + Orthophosphate <=> Hypoxanthine + 2-Deoxy-D-ribose 1-phosphate (R02748, EC 2.4.2.1). Catalysed by purine-nucleoside phosphorylase: Asphe3_12660.
- Inosine => Hypoxanthine. Inosine + H2O <=> Hypoxanthine + D-Ribose (R01770, EC 3.2.2.1). Catalysed by purine nucleosidase: Asphe3_16230.
- Adenosine => Adenine. Adenosine + H2O <=> Adenine + D-Ribose (R01245, EC 3.2.2.1). Catalysed by purine nucleosidase: Asphe3_16230.
- Adenosine <=> Adenine. Adenosine + Orthophosphate <=> Adenine + alpha-D-Ribose 1-phosphate (R01561, EC 2.4.2.1). Catalysed by purine-nucleoside phosphorylase: Asphe3_12660; purine-nucleoside/S-methyl-5'-thioadenosine phosphorylase / adenosine deaminase: Asphe3_15560.
- Xanthine => Xanthosine 5'-phosphate. Xanthosine 5'-phosphate + Diphosphate <=> Xanthine + 5-Phospho-alpha-D-ribose 1-diphosphate (R02142, EC 2.4.2.8). Catalysed by hypoxanthine phosphoribosyltransferase: Asphe3_02870.
- Xanthosine 5'-phosphate => Xanthosine. Xanthosine 5'-phosphate + H2O <=> Xanthosine + Orthophosphate (R02719, EC 3.1.3.5). Catalysed by 5'-nucleotidase: Asphe3_07350; 5'-nucleotidase: Asphe3_05480.
- Xanthosine => Xanthine. Xanthosine + H2O <=> Xanthine + D-Ribose (R02143, EC 3.2.2.1). Catalysed by purine nucleosidase: Asphe3_16230.
- Xanthosine <=> Xanthine. Xanthosine + Orthophosphate <=> Xanthine + alpha-D-Ribose 1-phosphate (R02297, EC 2.4.2.1). Catalysed by purine-nucleoside phosphorylase: Asphe3_12660.
- (S)-Allantoin <=> (R)(-)-Allantoin (R03925, EC 5.1.99.3). Catalysed by allantoin racemase: Asphe3_33320.
- (S)-Ureidoglycine => (S)-Ureidoglycolate. (S)-Ureidoglycine + H2O <=> (S)-Ureidoglycolate + Ammonia (R05554, EC 3.5.3.26). Catalysed by (S)-ureidoglycine aminohydrolase: Asphe3_33510.
- Urea => HCO3- + Ammonia. Urea + 2 H2O <=> HCO3- + 2 Ammonia (R13420, EC 3.5.1.5). Catalysed by urease subunit alpha: Asphe3_03740; urease subunit beta: Asphe3_03730; urease subunit gamma: Asphe3_03720.
- ADP => P1,P4-Bis(5'-adenosyl)tetraphosphate. ADP + ATP <=> Orthophosphate + P1,P4-Bis(5'-adenosyl)tetraphosphate (R00126, EC 2.7.7.53). Catalysed by ATP adenylyltransferase: Asphe3_20460.
- ATP => 3',5'-Cyclic AMP. ATP <=> 3',5'-Cyclic AMP + Diphosphate (R00089, EC 4.6.1.1). Catalysed by adenylate cyclase: Asphe3_12940.
- 3',5'-Cyclic AMP => AMP. 3',5'-Cyclic AMP + H2O <=> AMP (R00191, EC 3.1.4.53). Catalysed by 3',5'-cyclic-AMP phosphodiesterase: Asphe3_05900.
- Guanosine => Guanine. Guanosine + H2O <=> Guanine + D-Ribose (R01677, EC 3.2.2.1). Catalysed by purine nucleosidase: Asphe3_16230.
- Guanine => GMP. GMP + Diphosphate <=> Guanine + 5-Phospho-alpha-D-ribose 1-diphosphate (R01229, EC 2.4.2.8). Catalysed by hypoxanthine phosphoribosyltransferase: Asphe3_02870.
- dGTP => dGMP. dGTP + H2O <=> dGMP + Diphosphate (R01855, EC 3.6.1.-). Catalysed by XTP/dITP diphosphohydrolase: Asphe3_24420.
- dGMP <=> Deoxyguanosine. dGMP + H2O <=> Deoxyguanosine + Orthophosphate (R01968, EC 3.1.3.5). Catalysed by 5'-nucleotidase: Asphe3_07350; 5'-nucleotidase: Asphe3_05480.
- dGMP <=> dGDP. ATP + dGMP <=> ADP + dGDP (R02090, EC 2.7.4.8). Catalysed by guanylate kinase: Asphe3_19890.
- N6-Succino-2-amino-2'-deoxyadenylate => dZMP. N6-Succino-2-amino-2'-deoxyadenylate <=> dZMP + Fumarate (R12851, EC 4.3.2.2). Catalysed by adenylosuccinate lyase: Asphe3_38580.
- dZMP => dZDP. dZMP + ATP <=> dZDP + ADP (R12852, EC 2.7.4.8). Catalysed by guanylate kinase: Asphe3_19890.
- dZDP => dZTP. dZDP + ATP <=> dZTP + ADP (R12853, EC 2.7.4.6). Catalysed by nucleoside-diphosphate kinase: Asphe3_22700.
- Deoxyguanosine <=> Guanine. Deoxyguanosine + Orthophosphate <=> Guanine + 2-Deoxy-D-ribose 1-phosphate (R01969, EC 2.4.2.1). Catalysed by purine-nucleoside phosphorylase: Asphe3_12660.
- dGTP => Deoxyguanosine. dGTP + H2O <=> Deoxyguanosine + Triphosphate (R01856, EC 3.1.5.1). Catalysed by dGTPase: Asphe3_13430.
- GTP => Guanosine 3'-diphosphate 5'-triphosphate. ATP + GTP <=> AMP + Guanosine 3'-diphosphate 5'-triphosphate (R00429, EC 2.7.6.5). Catalysed by GTP diphosphokinase / guanosine-3',5'-bis(diphosphate) 3'-diphosphatase: Asphe3_20310.
- Guanosine 3'-diphosphate 5'-triphosphate <=> Guanosine 3',5'-bis(diphosphate). Guanosine 3'-diphosphate 5'-triphosphate + H2O <=> Guanosine 3',5'-bis(diphosphate) + Orthophosphate (R03409, EC 3.6.1.11, 3.6.1.40). Catalysed by exopolyphosphatase / guanosine-5'-triphosphate,3'-diphosphate pyrophosphatase: Asphe3_11820, Asphe3_32780.
- Guanosine 3',5'-bis(diphosphate) <=> GDP. Guanosine 3',5'-bis(diphosphate) + H2O <=> GDP + Diphosphate (R00336, EC 3.1.7.2). Catalysed by GTP diphosphokinase / guanosine-3',5'-bis(diphosphate) 3'-diphosphatase: Asphe3_20310.
- GTP => 3',5'-Cyclic GMP. GTP <=> 3',5'-Cyclic GMP + Diphosphate (R00434, EC 4.6.1.1). Catalysed by adenylate cyclase: Asphe3_12940.
- IDP <=> ITP. ATP + IDP <=> ADP + ITP (R00722, EC 2.7.4.6). Catalysed by nucleoside-diphosphate kinase: Asphe3_22700.
- ITP => IMP. ITP + H2O <=> IMP + Diphosphate (R00720, EC 3.6.1.66). Catalysed by XTP/dITP diphosphohydrolase: Asphe3_24420.
- alpha-D-Ribose 1-phosphate <=> D-Ribose 5-phosphate (R01057, EC 5.4.2.2). Catalysed by phosphoglucomutase: Asphe3_02630.
- XTP => Xanthosine 5'-phosphate. XTP + H2O <=> Xanthosine 5'-phosphate + Diphosphate (R02720, EC 3.6.1.66). Catalysed by XTP/dITP diphosphohydrolase: Asphe3_24420.
- dIDP <=> dITP. ATP + dIDP <=> ADP + dITP (R03530, EC 2.7.4.6). Catalysed by nucleoside-diphosphate kinase: Asphe3_22700.
- dITP => 2'-Deoxyinosine 5'-phosphate. dITP + H2O <=> 2'-Deoxyinosine 5'-phosphate + Diphosphate (R03531, EC 3.6.1.66). Catalysed by XTP/dITP diphosphohydrolase: Asphe3_24420.
- Sulfate => Adenylyl sulfate. ATP + Sulfate <=> Diphosphate + Adenylyl sulfate (R00529, EC 2.7.7.4). Catalysed by sulfate adenylyltransferase subunit 1: Asphe3_29430; sulfate adenylyltransferase subunit 2: Asphe3_29440.
- Adenylyl sulfate => P1,P4-Bis(5'-adenosyl)tetraphosphate. Adenylyl sulfate + ATP <=> Sulfate + P1,P4-Bis(5'-adenosyl)tetraphosphate (R01618, EC 2.7.7.53). Catalysed by ATP adenylyltransferase: Asphe3_20460.

This pathway is Purine metabolism - Pseudarthrobacter phenanthrenivorans.
KEGG pathway apn00230
Class: Metabolism > Nucleotide metabolism

Modules complete in this genome:
- De novo purine biosynthesis, PRPP + glutamine => IMP (M00048)
- Adenine ribonucleotide biosynthesis, IMP => ADP,ATP (M00049)
- Guanine ribonucleotide biosynthesis, IMP => GDP,GTP (M00050)
- Deoxyribonucleotide biosynthesis, ADP/GDP/CDP/UDP => dATP/dGTP/dCTP/dUTP (M00053)
- PRPP biosynthesis, ribose-5P => PRPP (M00005)
